Mismatch repair - Priestia megaterium QM B1551
KEGG pathway bmq03430
Organism: Priestia megaterium QM B1551 (Prokaryotes > Bacteria > Bacilli > Priestia)
Projected from a reference pathway through KEGG orthologs, so not all of it need apply to this organism.
Class: Genetic Information Processing > Replication and repair

DNA mismatch repair (MMR) is a highly conserved biological pathway that plays a key role in maintaining genomic stability. MMR corrects DNA mismatches generated during DNA replication, thereby preventing mutations from becoming permanent in dividing cells. MMR also suppresses homologous recombination and was recently shown to play a role in DNA damage signaling. Defects in MMR are associated with genome-wide instability, predisposition to certain types of cancer including HNPCC, resistance to certain chemotherapeutic agents, and abnormalities in meiosis and sterility in mammalian systems. The Escherichia coli MMR pathway has been extensively studied and is well characterized. In E. coli, the mismatch-activated MutS-MutL-ATP complex licenses MutH to incise the nearest unmethylated GATC sequence. UvrD and an exonuclease generate a gap. This gap is filled by pol III and DNA ligase. The GATC sites are then methylated by Dam. Several human MMR proteins have been identified based on their homology to E. coli MMR proteins. These include human homologs of MutS and MutL. Although E. coli MutS and MutL proteins are homodimers, human MutS and MutL homologs are heterodimers. The role of hemimethylated dGATC sites as a signal for strand discrimination is not conserved from E. coli to human. Human MMR is presumed to be nick-directed in vivo, and is thought to discriminate daughter and template strands using a strand-specific nick.

## Genes
  mutS (BMQ_4108): DNA mismatch repair protein MutS [K03555]
  mutS (BMQ_3214): DNA mismatch repair protein MutS [K07456]
  mutS (BMQ_4737): DNA mismatch repair protein MutS [K07456]
  mutL (BMQ_4107): DNA mismatch repair protein MutL [K03572]
  pcrA (BMQ_0294): ATP-dependent DNA helicase PcrA [K03657; EC 5.6.2.4]
  BMQ_0742: ATP-dependent DNA helicase [K03657; EC 5.6.2.4]
  BMQ_3877: conserved hypothetical protein [K03657; EC 5.6.2.4]
  BMQ_1922: hypothetical protein [K03601; EC 3.1.11.6]
  xseA (BMQ_4458): exodeoxyribonuclease VII, large subunit [K03601; EC 3.1.11.6]
  xseB (BMQ_4457): exodeoxyribonuclease VII, small subunit [K03602; EC 3.1.11.6]
  recJ (BMQ_4633): single-stranded-DNA-specific exonuclease RecJ [K07462; EC 3.1.-.-]
  ssbB (BMQ_5134): single-strand binding protein [K03111]
  ssbA (BMQ_5268): single-strand binding protein [K03111]
  dnaE (BMQ_4779): DNA polymerase III, alpha subunit [K02337; EC 2.7.7.7]
  polC (BMQ_4156): DNA polymerase III, alpha subunit [K03763; EC 2.7.7.7]
  dnaN (BMQ_0002): DNA polymerase III, beta subunit [K02338; EC 2.7.7.7]
  dnaX (BMQ_0024): DNA polymerase III, subunits gamma and tau [K02343; EC 2.7.7.7]
  holA (BMQ_4573): DNA polymerase III, delta subunit [K02340; EC 2.7.7.7]
  holB (BMQ_0050): DNA polymerase III, delta' subunit [K02341; EC 2.7.7.7]
  BMQ_2315: exonuclease family protein [K02342; EC 2.7.7.7]
  ligA (BMQ_0295): DNA ligase, NAD-dependent [K01972; EC 6.5.1.2]
